Organism: Pigmentiphaga kullae. Proteins placed by automatic annotation (unreviewed entries).

Sub-pathway: N(2)-acetyl-L-ornithine from L-glutamate
Step 1 of 4: amino-acid N-acetyltransferase (EC 2.3.1.1). Genes: argA (EV675_2839, A0A4Q7NBK5)
  L-glutamate + acetyl-CoA = N-acetyl-L-glutamate + CoA + H(+) [RHEA:24292]
Step 1 of 4: amino-acid N-acetyltransferase (EC 2.3.1.1); glutamate N-acetyltransferase (EC 2.3.1.35). Genes: argJ (EV675_1928, A0A4Q7NLR9)
  L-glutamate + acetyl-CoA = N-acetyl-L-glutamate + CoA + H(+) [RHEA:24292]
  N(2)-acetyl-L-ornithine + L-glutamate = N-acetyl-L-glutamate + L-ornithine [RHEA:15349]
Step 2 of 4: acetylglutamate kinase (EC 2.7.2.8). Genes: argB (EV675_0386, A0A4Q7NHK5)
  N-acetyl-L-glutamate + ATP = N-acetyl-L-glutamyl 5-phosphate + ADP [RHEA:14629]
Step 3 of 4: N-acetyl-gamma-glutamyl-phosphate reductase (EC 1.2.1.38). Genes: argC (EV675_5792, A0A4Q7N6S0)
  N-acetyl-L-glutamate 5-semialdehyde + phosphate + NADP(+) = N-acetyl-L-glutamyl 5-phosphate + NADPH + H(+) [RHEA:21588]
Step 4 of 4: acetylornithine transaminase (EC 2.6.1.11). Genes: argD (EV675_2549, A0A4Q7NNJ4)
  N(2)-acetyl-L-ornithine + 2-oxoglutarate = N-acetyl-L-glutamate 5-semialdehyde + L-glutamate [RHEA:18049]

Sub-pathway: carbamoyl phosphate from bicarbonate
Step 1 of 1: carbamoyl-phosphate synthase (glutamine-hydrolyzing) (EC 6.3.5.5). Genes: carA (EV675_5165, A0A4Q7N8U7)
  hydrogencarbonate + L-glutamine + 2 ATP + H2O = carbamoyl phosphate + L-glutamate + 2 ADP + phosphate + 2 H(+) [RHEA:18633]
  L-glutamine + H2O = L-glutamate + NH4(+) [RHEA:15889]
Step 1 of 1: carbamoyl-phosphate synthase (glutamine-hydrolyzing) (EC 6.3.5.5); carbamoyl-phosphate synthase (ammonia) (EC 6.3.4.16). Genes: carB (EV675_5166, A0A4Q7N8U0)
  hydrogencarbonate + L-glutamine + 2 ATP + H2O = carbamoyl phosphate + L-glutamate + 2 ADP + phosphate + 2 H(+) [RHEA:18633]
  hydrogencarbonate + NH4(+) + 2 ATP = carbamoyl phosphate + 2 ADP + phosphate + 2 H(+) [RHEA:18029]

Sub-pathway: L-arginine from L-ornithine and carbamoyl phosphate
Step 1 of 3: ornithine carbamoyltransferase (EC 2.1.3.3). Genes: EV675_5245 (A0A4Q7N933)
  carbamoyl phosphate + L-ornithine = L-citrulline + phosphate + H(+) [RHEA:19513]
Step 2 of 3: argininosuccinate synthase (EC 6.3.4.5). Genes: argG (EV675_5244, A0A4Q7N948)
  L-citrulline + L-aspartate + ATP = 2-(N(omega)-L-arginino)succinate + AMP + diphosphate + H(+) [RHEA:10932]
Step 3 of 3: argininosuccinate lyase (EC 4.3.2.1). Genes: argH (EV675_0683, A0A4Q7NI46), argH (EV675_2766, A0A4Q7NNX3)
  2-(N(omega)-L-arginino)succinate = fumarate + L-arginine [RHEA:24020]

Pathway: L-arginine biosynthesis (amino-acid biosynthesis) in Pigmentiphaga kullae.
